Valine, leucine and isoleucine degradation - Microbispora hainanensis
KEGG pathway mhai00280
Organism: Microbispora hainanensis (Prokaryotes > Bacteria > Actinomycetota > Microbispora)
Derived from the reference map by orthology, which does not show that the pathway is active here.
Class: Metabolism > Amino acid metabolism

Propanoyl-CoA metabolism, propanoyl-CoA => succinyl-CoA (module M00741, complete in this genome)
(1) Propanoyl-CoA => (S)-Methylmalonyl-CoA. ATP + Propanoyl-CoA + HCO3- <=> ADP + Orthophosphate + (S)-Methylmalonyl-CoA (R01859, EC 6.4.1.3). Catalysed by propionyl-CoA carboxylase beta subunit: OHB01_31590; acetyl-CoA/propionyl-CoA/long-chain acyl-CoA carboxylase, biotin carboxylase, biotin carboxyl carrier protein: OHB01_16895, OHB01_25030, OHB01_31580; acetyl-CoA/propionyl-CoA carboxylase carboxyl transferase subunit: OHB01_27370, OHB01_38915; propionyl-CoA/long-chain acyl-CoA carboxylase carboxyl transferase subunit: OHB01_17165.
(2) (S)-Methylmalonyl-CoA <=> (R)-Methylmalonyl-CoA. (R)-Methylmalonyl-CoA <=> (S)-Methylmalonyl-CoA (R02765, EC 5.1.99.1). Catalysed by methylmalonyl-CoA/ethylmalonyl-CoA epimerase: OHB01_00770, mce (OHB01_20005).
(3) (R)-Methylmalonyl-CoA <=> Succinyl-CoA (R00833, EC 5.4.99.2). Catalysed by methylmalonyl-CoA mutase: scpA (OHB01_31570), OHB01_31575, scpA (OHB01_33440), OHB01_33445.

Leucine degradation, leucine => acetoacetate + acetyl-CoA (module M00036, partly present)
(1) L-Leucine <=> 4-Methyl-2-oxopentanoate. L-Leucine + 2-Oxoglutarate <=> 4-Methyl-2-oxopentanoate + L-Glutamate (R01090, EC 2.6.1.42). Catalysed by branched-chain amino acid aminotransferase: OHB01_02870, OHB01_35940.
(2) 4-Methyl-2-oxopentanoate + Enzyme N6-(lipoyl)lysine => [Dihydrolipoyllysine-residue (2-methylpropanoyl)transferase] S-(3-methylbutanoyl)dihydrolipoyllysine. 4-Methyl-2-oxopentanoate + Thiamin diphosphate <=> 3-Methyl-1-hydroxybutyl-ThPP + CO2 (R07601, EC 1.2.4.4). Catalysed by 2-oxoisovalerate dehydrogenase E1 component subunit alpha: pdhA (OHB01_06790), pdhA (OHB01_19005); 2-oxoisovalerate dehydrogenase E1 component subunit beta: OHB01_06785; 2-oxoisovalerate dehydrogenase E1 component: OHB01_37025. Then: 3-Methyl-1-hydroxybutyl-ThPP + Enzyme N6-(lipoyl)lysine <=> [Dihydrolipoyllysine-residue (2-methylpropanoyl)transferase] S-(3-methylbutanoyl)dihydrolipoyllysine + Thiamin diphosphate (R07602, EC 1.2.4.4). Catalysed by 2-oxoisovalerate dehydrogenase E1 component subunit alpha: pdhA; 2-oxoisovalerate dehydrogenase E1 component subunit beta: OHB01_06785; 2-oxoisovalerate dehydrogenase E1 component: OHB01_37025.
(3) [Dihydrolipoyllysine-residue (2-methylpropanoyl)transferase] S-(3-methylbutanoyl)dihydrolipoyllysine => 3-Methylbutanoyl-CoA + Enzyme N6-(dihydrolipoyl)lysine. 3-Methylbutanoyl-CoA + Enzyme N6-(dihydrolipoyl)lysine <=> CoA + [Dihydrolipoyllysine-residue (2-methylpropanoyl)transferase] S-(3-methylbutanoyl)dihydrolipoyllysine (R04097, EC 2.3.1.168). Catalysed by 2-oxoisovalerate dehydrogenase E2 component (dihydrolipoyl transacylase): OHB01_06780.
(4) Enzyme N6-(dihydrolipoyl)lysine => Enzyme N6-(lipoyl)lysine. Enzyme N6-(dihydrolipoyl)lysine + NAD+ <=> Enzyme N6-(lipoyl)lysine + NADH + H+ (R07618, EC 1.8.1.4). Catalysed by dihydrolipoyl dehydrogenase: lpdA (OHB01_06990), lpdA (OHB01_23380).
(5) From the product of step 3: 3-Methylbutanoyl-CoA => 3-Methylcrotonyl-CoA. 3-Methylbutanoyl-CoA + FAD <=> 3-Methylcrotonyl-CoA + FADH2 (R04095, EC 1.3.8.7). Catalysed by acyl-CoA dehydrogenase: OHB01_00855, OHB01_01050, OHB01_01900, OHB01_25745, OHB01_30400, OHB01_31620, OHB01_31780.
(6) 3-Methylcrotonyl-CoA => 3-Methylglutaconyl-CoA. ATP + 3-Methylcrotonyl-CoA + HCO3- <=> ADP + Orthophosphate + 3-Methylglutaconyl-CoA (R04138, EC 6.4.1.4). Catalysed by 3-methylcrotonyl-CoA carboxylase alpha subunit: OHB01_37005; 3-methylcrotonyl-CoA carboxylase beta subunit: OHB01_37010.
(7) 3-Methylglutaconyl-CoA <=> (S)-3-Hydroxy-3-methylglutaryl-CoA. Reaction R02085. No gene is listed for this step.
(8) (S)-3-Hydroxy-3-methylglutaryl-CoA => Acetoacetate. (S)-3-Hydroxy-3-methylglutaryl-CoA <=> Acetyl-CoA + Acetoacetate (R01360, EC 4.1.3.4). Catalysed by hydroxymethylglutaryl-CoA lyase: OHB01_37000.

Further reactions
3-Methyl-2-oxobutanoic acid + Thiamin diphosphate => 2-Methyl-1-hydroxypropyl-ThPP. 3-Methyl-2-oxobutanoic acid + Thiamin diphosphate <=> 2-Methyl-1-hydroxypropyl-ThPP + CO2 (R07599, EC 1.2.4.4). Catalysed by 2-oxoisovalerate dehydrogenase E1 component subunit alpha: pdhA; 2-oxoisovalerate dehydrogenase E1 component subunit beta: OHB01_06785; 2-oxoisovalerate dehydrogenase E1 component: OHB01_37025.
2-Methyl-1-hydroxypropyl-ThPP + Enzyme N6-(lipoyl)lysine <=> [Dihydrolipoyllysine-residue (2-methylpropanoyl)transferase] S-(2-methylpropanoyl)dihydrolipoyllysine + Thiamin diphosphate (R07600, EC 1.2.4.4). Catalysed by 2-oxoisovalerate dehydrogenase E1 component subunit alpha: pdhA; 2-oxoisovalerate dehydrogenase E1 component subunit beta: OHB01_06785; 2-oxoisovalerate dehydrogenase E1 component: OHB01_37025.
(S)-3-Methyl-2-oxopentanoic acid + Thiamin diphosphate => 2-Methyl-1-hydroxybutyl-ThPP. (S)-3-Methyl-2-oxopentanoic acid + Thiamin diphosphate <=> 2-Methyl-1-hydroxybutyl-ThPP + CO2 (R07603, EC 1.2.4.4). Catalysed by 2-oxoisovalerate dehydrogenase E1 component subunit alpha: pdhA; 2-oxoisovalerate dehydrogenase E1 component subunit beta: OHB01_06785; 2-oxoisovalerate dehydrogenase E1 component: OHB01_37025.
Enzyme N6-(lipoyl)lysine + 2-Methyl-1-hydroxybutyl-ThPP => [Dihydrolipoyllysine-residue (2-methylpropanoyl)transferase] S-(2-methylbutanoyl)dihydrolipoyllysine + Thiamin diphosphate. 2-Methyl-1-hydroxybutyl-ThPP + Enzyme N6-(lipoyl)lysine <=> [Dihydrolipoyllysine-residue (2-methylpropanoyl)transferase] S-(2-methylbutanoyl)dihydrolipoyllysine + Thiamin diphosphate (R07604, EC 1.2.4.4). Catalysed by 2-oxoisovalerate dehydrogenase E1 component subunit alpha: pdhA; 2-oxoisovalerate dehydrogenase E1 component subunit beta: OHB01_06785; 2-oxoisovalerate dehydrogenase E1 component: OHB01_37025.
[Dihydrolipoyllysine-residue (2-methylpropanoyl)transferase] S-(2-methylbutanoyl)dihydrolipoyllysine => (S)-2-Methylbutanoyl-CoA + Enzyme N6-(dihydrolipoyl)lysine. (S)-2-Methylbutanoyl-CoA + Enzyme N6-(dihydrolipoyl)lysine <=> CoA + [Dihydrolipoyllysine-residue (2-methylpropanoyl)transferase] S-(2-methylbutanoyl)dihydrolipoyllysine (R03174, EC 2.3.1.168). Catalysed by 2-oxoisovalerate dehydrogenase E2 component (dihydrolipoyl transacylase): OHB01_06780.
(S)-2-Methylbutanoyl-CoA => 2-Methylbut-2-enoyl-CoA. (S)-2-Methylbutanoyl-CoA + Acceptor <=> 2-Methylbut-2-enoyl-CoA + Reduced acceptor (R03172, EC 1.3.8.5, 1.3.8.7). Catalysed by acyl-CoA dehydrogenase: OHB01_00855, OHB01_01050, OHB01_01900, OHB01_25745, OHB01_30400, OHB01_31620, OHB01_31780; short-chain 2-methylacyl-CoA dehydrogenase: OHB01_36995.
2-Methylbut-2-enoyl-CoA => (2S,3S)-3-Hydroxy-2-methylbutanoyl-CoA. (2S,3S)-3-Hydroxy-2-methylbutanoyl-CoA <=> 2-Methylbut-2-enoyl-CoA + H2O (R04204, EC 4.2.1.17). Catalysed by enoyl-CoA hydratase: OHB01_03125, OHB01_05390.
2-Methylacetoacetyl-CoA => Propanoyl-CoA + Acetyl-CoA. Propanoyl-CoA + Acetyl-CoA <=> CoA + 2-Methylacetoacetyl-CoA (R00927, EC 2.3.1.16). Catalysed by acetyl-CoA acyltransferase: OHB01_15825, OHB01_28340, OHB01_31640, OHB01_37765.
Acetyl-CoA <=> Acetoacetyl-CoA. 2 Acetyl-CoA <=> CoA + Acetoacetyl-CoA (R00238, EC 2.3.1.16, 2.3.1.9). Catalysed by acetyl-CoA C-acetyltransferase: OHB01_15825, OHB01_28340, OHB01_31640, OHB01_05090, OHB01_18310, OHB01_20010, OHB01_24880, OHB01_31560; acetyl-CoA acyltransferase: OHB01_15825, OHB01_28340, OHB01_31640, OHB01_37765.
[Dihydrolipoyllysine-residue (2-methylpropanoyl)transferase] S-(2-methylpropanoyl)dihydrolipoyllysine => 2-Methylpropanoyl-CoA + Enzyme N6-(dihydrolipoyl)lysine. 2-Methylpropanoyl-CoA + Enzyme N6-(dihydrolipoyl)lysine <=> CoA + [Dihydrolipoyllysine-residue (2-methylpropanoyl)transferase] S-(2-methylpropanoyl)dihydrolipoyllysine (R02662, EC 2.3.1.168). Catalysed by 2-oxoisovalerate dehydrogenase E2 component (dihydrolipoyl transacylase): OHB01_06780.
2-Methylpropanoyl-CoA => 2-Methylprop-2-enoyl-CoA. 2-Methylpropanoyl-CoA + Acceptor <=> 2-Methylprop-2-enoyl-CoA + Reduced acceptor (R02661, EC 1.3.8.5, 1.3.8.7). Catalysed by acyl-CoA dehydrogenase: OHB01_00855, OHB01_01050, OHB01_01900, OHB01_25745, OHB01_30400, OHB01_31620, OHB01_31780; short-chain 2-methylacyl-CoA dehydrogenase: OHB01_36995.
2-Methylprop-2-enoyl-CoA => (S)-3-Hydroxyisobutyryl-CoA. 2-Methylprop-2-enoyl-CoA + H2O <=> (S)-3-Hydroxyisobutyryl-CoA (R04224, EC 4.2.1.17). Catalysed by enoyl-CoA hydratase: OHB01_03125, OHB01_05390.
(S)-3-Hydroxyisobutyrate <=> (S)-Methylmalonate semialdehyde. (S)-3-Hydroxyisobutyrate + NAD+ <=> (S)-Methylmalonate semialdehyde + NADH + H+ (R05066, EC 1.1.1.31). Catalysed by 3-hydroxyisobutyrate dehydrogenase: OHB01_27920, OHB01_35955.
(S)-Methylmalonate semialdehyde => Methylmalonate. (S)-Methylmalonate semialdehyde + NAD+ + H2O <=> Methylmalonate + NADH + H+ (R03869, EC 1.2.1.3). Catalysed by aldehyde dehydrogenase (NAD+): OHB01_00165, OHB01_02470, OHB01_11785, OHB01_14575, OHB01_31605.
3-Methylcrotonyl-CoA <=> 3-Hydroxyisovaleryl-CoA. 3-Hydroxyisovaleryl-CoA <=> 3-Methylcrotonyl-CoA + H2O (R04137, EC 4.2.1.17). Catalysed by enoyl-CoA hydratase: OHB01_03125, OHB01_05390.
Acetoacetate => Acetoacetyl-CoA. ATP + Acetoacetate + CoA <=> AMP + Diphosphate + Acetoacetyl-CoA (R01357, EC 6.2.1.16). Catalysed by acetoacetyl-CoA synthetase: OHB01_17815.
L-Valine <=> 3-Methyl-2-oxobutanoic acid. L-Valine + 2-Oxoglutarate <=> 3-Methyl-2-oxobutanoic acid + L-Glutamate (R01214, EC 2.6.1.42). Catalysed by branched-chain amino acid aminotransferase: OHB01_02870, OHB01_35940.
L-Valine <=> 3-Methyl-2-oxobutanoic acid. L-Valine + H2O + NAD+ <=> 3-Methyl-2-oxobutanoic acid + Ammonia + NADH + H+ (R01434, EC 1.4.1.23). Catalysed by valine dehydrogenase (NAD+): OHB01_06905.
2-Methyl-3-oxopropanoate => Propanoyl-CoA. 2-Methyl-3-oxopropanoate + CoA + NAD+ <=> Propanoyl-CoA + CO2 + NADH + H+ (R00922, EC 1.2.1.27). Catalysed by malonate-semialdehyde dehydrogenase (acetylating) / methylmalonate-semialdehyde dehydrogenase: OHB01_20950.
L-Isoleucine <=> (S)-3-Methyl-2-oxopentanoic acid. L-Isoleucine + 2-Oxoglutarate <=> (S)-3-Methyl-2-oxopentanoic acid + L-Glutamate (R02199, EC 2.6.1.42). Catalysed by branched-chain amino acid aminotransferase: OHB01_02870, OHB01_35940.
L-3-Aminoisobutanoate <=> (S)-Methylmalonate semialdehyde. L-3-Aminoisobutanoate + 2-Oxoglutarate <=> (S)-Methylmalonate semialdehyde + L-Glutamate (R04188, EC 2.6.1.22). Catalysed by 4-aminobutyrate aminotransferase / (S)-3-amino-2-methylpropionate transaminase / 5-aminovalerate transaminase: gabT (OHB01_20990).

Modules complete in this genome
Propanoyl-CoA metabolism, propanoyl-CoA => succinyl-CoA (M00741)
